Organism: Duganella dendranthematis AF9R3, genome GCF_012849375.1 (Betaproteobacteria); 23 of 27 orthologous groups of one pathway present.

- FimT, Type IV pilus assembly protein FimT or FimU (COG4970): HH213_RS12415 (WP_110846255.1, 156 aa), HH213_RS20360 (WP_229263080.1, 178 aa), HH213_RS27665 (WP_169114417.1, 210 aa)
- GspC, Type II secretion system/type IV pili GspC/PulC/PilP protein, contains PDZ domain (COG3031): HH213_RS12465 (WP_169112449.1, 202 aa)
- GspD, Type II/type III secretion systems/type IV pilus secretin GspD/PulD/PilQ/YscC/InvG/EscC/HrcC,GspD/ SctC family (COG1450): HH213_RS12450 (WP_169112446.1, 742 aa), HH213_RS24025 (WP_169113913.1, 609 aa), HH213_RS24100 (WP_169113926.1, 590 aa)
- GspE, Type II secretion system/type IV pilus assembly ATPase GspE/PulE/PilB (COG2804): HH213_RS00095 (WP_169110011.1, 559 aa), HH213_RS04815 (WP_169111097.1, 599 aa), HH213_RS12455 (WP_169112447.1, 473 aa), HH213_RS16505 (WP_169112925.1, 576 aa), HH213_RS24015 (WP_169113912.1, 567 aa), HH213_RS24040 (WP_169113915.1, 568 aa)
- GspF, Type II secretion system/type IV pilus membrane platform protein GspF/PulF/PilC (COG1459): HH213_RS00100 (WP_169110012.1, 396 aa), HH213_RS12460 (WP_169112448.1, 406 aa), HH213_RS16500 (WP_169112924.1, 407 aa), HH213_RS24010 (WP_169113911.1, 400 aa), HH213_RS24045 (WP_169113916.1, 408 aa)
- GspL, Type II secretion system/type IV pilus alignment protein GspL/PulL/PilM (COG4972): HH213_RS13430 (WP_169112543.1, 358 aa), HH213_RS24080 (WP_308494509.1, 296 aa)
- GspM, Type II secretion system/type IV pilus alignment protein GspM/PulM/PilN (COG3166): HH213_RS13435 (WP_110846422.1, 203 aa)
- GspN, Type II secretion system protein GspN/PulN (COG6001): HH213_RS12445 (WP_169112445.1, 257 aa)
- GspO, Type II secretion system/type IV prepilin peptidase GspO/PulO/PilD (COG1989): HH213_RS16490 (WP_169112922.1, 290 aa)
- GspO, Type II secretion system/type IV prepilin peptidase GspO/PulO/PilD (COG2165): HH213_RS00055 (WP_308494518.1, 163 aa), HH213_RS00060 (WP_169110008.1, 126 aa), HH213_RS00105 (WP_169110014.1, 151 aa), HH213_RS12410 (WP_110846254.1, 151 aa), HH213_RS12420 (WP_169112443.1, 127 aa), HH213_RS23990 (WP_169113908.1, 237 aa), HH213_RS24050 (WP_169113917.1, 165 aa), HH213_RS24060 (WP_169113919.1, 194 aa), HH213_RS24065 (WP_169113920.1, 227 aa), HH213_RS24070 (WP_169113921.1, 293 aa), HH213_RS30590 (WP_169113918.1, 179 aa)
- ComE, Type II secretion system/DNA uptake membrane channel ComE/HofQ (COG4796): HH213_RS00070 (WP_169114856.1, 615 aa), HH213_RS13450 (WP_110846425.1, 731 aa)
- PulJ, Type II secretion system protein PulJ/XcpW (COG4795): HH213_RS12425 (WP_110846257.1, 213 aa)
- PilO, Type II secretion system/type IV pilus alignment protein PilO (COG3167): HH213_RS13440 (WP_110846423.1, 226 aa)
- FimV, Type IV pilus assembly protein FimV (COG3170): HH213_RS03195 (WP_169110715.1, 923 aa), HH213_RS18850 (WP_169113245.1, 567 aa)
- PilA, Type IV pilus major pilin PilA (COG4969): HH213_RS07805 (WP_308494530.1, 161 aa)
- PilE, Type IV pilus minor pilin/pseudopilin PilE (COG4968): HH213_RS20355 (WP_169113442.1, 148 aa), HH213_RS27670 (WP_110849670.1, 142 aa)
- PilF, Type IV pilus assembly pilotin PilF, contains TPR repeats (COG3063): HH213_RS02390 (WP_110849071.1, 273 aa), HH213_RS13495 (WP_169112549.1, 596 aa), HH213_RS16830 (WP_169112964.1, 459 aa), HH213_RS25270 (WP_169114082.1, 546 aa), HH213_RS28455 (WP_169114525.1, 744 aa)
- PilJ, PilJ domain of type IV pilus chemoreceptor PilJ (COG6004): HH213_RS06600 (WP_169111588.1, 772 aa)
- PilT, Type IV pilus retraction ATPase PilT/PilU (COG2805): HH213_RS15940 (WP_169112861.1, 347 aa), HH213_RS21045 (WP_169113524.1, 372 aa)
- PilV, Type IV pilus minor pilin/pseudopilin PilV (COG4967): HH213_RS20335 (WP_229263079.1, 182 aa), HH213_RS27660 (WP_110849672.1, 139 aa)
- PilW, Type IV pilus minor pilin/pseudopilin PilW (COG4966): HH213_RS20340 (WP_169113439.1, 291 aa), HH213_RS27655 (WP_169114416.1, 399 aa)
- PilX, Type IV pilus assembly protein PilX (COG4726): HH213_RS20345 (WP_169113440.1, 194 aa), HH213_RS24075 (WP_169113922.1, 162 aa), HH213_RS27650 (WP_229263197.1, 198 aa)
- PilY1, Type IV pilus tip-associated adhesin PilY1 (COG3419): HH213_RS20350 (WP_169113441.1, 662 aa), HH213_RS27645 (WP_169114414.1, 1535 aa)
Not found in this genome: EpsS (COG6003), GspS (COG6002), PilX2 (COG6006), PilY2 (COG6005)

Pathway or system: Type II secretion/Type IV pili.
